Pathway: Pantothenate and CoA biosynthesis - Gimesia alba
KEGG pathway gaz00770
Organism: Gimesia alba (Prokaryotes > Bacteria > Planctomycetota > Gimesia)
Projected from a reference pathway through KEGG orthologs, so not all of it need apply to this organism.
Only part of this genome's gene assignments is listed here.
Class: Metabolism > Metabolism of cofactors and vitamins

Coenzyme A biosynthesis, pantothenate => CoA (module M00120, complete in this genome):
(1) Pantothenate => D-4'-Phosphopantothenate. ATP + Pantothenate <=> ADP + D-4'-Phosphopantothenate (R03018, EC 2.7.1.33). Catalysed by type III pantothenate kinase: coaX (Pan241w_04940).
(2) D-4'-Phosphopantothenate => (R)-4'-Phosphopantothenoyl-L-cysteine. Reaction R04230 or R04231.
(3) (R)-4'-Phosphopantothenoyl-L-cysteine => Pantetheine 4'-phosphate. Reaction R03269.
(4) Pantetheine 4'-phosphate <=> Dephospho-CoA. ATP + Pantetheine 4'-phosphate <=> Diphosphate + Dephospho-CoA (R03035, EC 2.7.7.3). Catalysed by pantetheine-phosphate adenylyltransferase: coaD (Pan241w_08570).
(5) Dephospho-CoA => CoA. ATP + Dephospho-CoA <=> ADP + CoA (R00130, EC 2.7.1.24). Catalysed by dephospho-CoA kinase: coaE (Pan241w_40110).

Pantothenate biosynthesis, valine/L-aspartate => pantothenate (module M00119, partly present):
(1) L-Valine <=> 3-Methyl-2-oxobutanoic acid. L-Valine + 2-Oxoglutarate <=> 3-Methyl-2-oxobutanoic acid + L-Glutamate (R01214, EC 2.6.1.42). Catalysed by branched-chain amino acid aminotransferase: ilvE_1 (Pan241w_02670), ilvE_2 (Pan241w_30090), ilvE_3 (Pan241w_41100).
(2) 3-Methyl-2-oxobutanoic acid => 2-Dehydropantoate. 5,10-Methylenetetrahydrofolate + 3-Methyl-2-oxobutanoic acid + H2O <=> Tetrahydrofolate + 2-Dehydropantoate (R01226, EC 2.1.2.11). Catalysed by 3-methyl-2-oxobutanoate hydroxymethyltransferase: panB (Pan241w_24590).
(3) 2-Dehydropantoate <=> (R)-Pantoate. Reaction R02472.
(4) New starting compound: L-Aspartate => beta-Alanine. L-Aspartate <=> beta-Alanine + CO2 (R00489, EC 4.1.1.11). Catalysed by aspartate 1-decarboxylase: panD (Pan241w_21460).
(5) (R)-Pantoate + beta-Alanine => Pantothenate. ATP + (R)-Pantoate + beta-Alanine <=> AMP + Diphosphate + Pantothenate (R02473, EC 6.3.2.1). Catalysed by pantoate--beta-alanine ligase: panC (Pan241w_11790).

Further reactions:
* 3-Aminopropanal => beta-Alanine. 3-Aminopropanal + NAD+ + H2O <=> beta-Alanine + NADH + H+ (R00904, EC 1.2.1.3). Catalysed by aldehyde dehydrogenase (NAD+): puuC (Pan241w_31230), feaB (Pan241w_39660).
* Pantetheine 4'-phosphate <=> Dephospho-CoA. Dephospho-CoA + H2O <=> Pantetheine 4'-phosphate + AMP (R03036, EC 3.6.1.9). Catalysed by nucleoside triphosphate diphosphatase: mazG (Pan241w_52150).
* CoA + Apo-[acyl-carrier protein] => Acyl-carrier protein + Adenosine 3',5'-bisphosphate. CoA + Apo-[acyl-carrier protein] <=> Adenosine 3',5'-bisphosphate + Acyl-carrier protein (R01625, EC 2.7.8.7). Catalysed by holo-[acyl-carrier protein] synthase: acpS (Pan241w_50470).
* Pyruvate => (S)-2-Acetolactate. (S)-2-Acetolactate + CO2 <=> 2 Pyruvate (R00226, EC 2.2.1.6). Catalysed by acetolactate synthase I/II/III large subunit: ilvG (Pan241w_57120); acetolactate synthase I/III small subunit: ilvH (Pan241w_30650).
* (S)-2-Acetolactate => (R)-2,3-Dihydroxy-3-methylbutanoate. (R)-2,3-Dihydroxy-3-methylbutanoate + NADP+ <=> (S)-2-Acetolactate + NADPH + H+ (R04439, EC 1.1.1.86). Catalysed by ketol-acid reductoisomerase: ilvC (Pan241w_30660).
* (R)-2,3-Dihydroxy-3-methylbutanoate => 3-Methyl-2-oxobutanoic acid. (R)-2,3-Dihydroxy-3-methylbutanoate <=> 3-Methyl-2-oxobutanoic acid + H2O (R04441, EC 4.2.1.9). Catalysed by dihydroxy-acid dehydratase: ilvD_1 (Pan241w_34560), ilvD_2 (Pan241w_55250).
* Pantetheine => Pantetheine 4'-phosphate. ATP + Pantetheine <=> ADP + Pantetheine 4'-phosphate (R02971, EC 2.7.1.33). Catalysed by type III pantothenate kinase: coaX.
* N-((R)-Pantothenoyl)-L-cysteine => (R)-4'-Phosphopantothenoyl-L-cysteine. ATP + N-((R)-Pantothenoyl)-L-cysteine <=> ADP + (R)-4'-Phosphopantothenoyl-L-cysteine (R04391, EC 2.7.1.33). Catalysed by type III pantothenate kinase: coaX.

Modules complete in this genome:
* Valine/isoleucine biosynthesis, pyruvate => valine / 2-oxobutanoate => isoleucine (M00019)
* Coenzyme A biosynthesis, pantothenate => CoA (M00120)
